EMBL GEMs Clostridium gasigenes DSM 12272: Murein Biosynthesis
Organism: Clostridium gasigenes DSM 12272
4 reactions and 3 genes.
The model file names no subsystems; reactions are grouped by the subsystem or pathway that their identifiers have in BiGG, VMH, KEGG or MetaCyc, so a group may be only a fragment of its pathway.

- N-Acetyl-D-mannosamine + H2O + Phosphoenolpyruvate => N-Acetylneuraminate + Phosphate in the cytosol. N-Acetylneuraminate pyruvate-lyase (EC 2.5.1.56), encoded by WP_089970488.1.
- 2 Undecaprenyl-diphospho-N-acetylmuramoyl-(N-acetylglucosamine)-L-ala-D-glu-meso-2,6-diaminopimeloyl-D-ala-D-ala [cytosol] => 2 H+ [cytosol] + 2 Undecaprenyl diphosphate [cytosol] + Two linked disacharide pentapeptide murein units (uncrosslinked, middle of chain) [periplasm]. Murein polymerizing transglycosylase, encoded by WP_089965619.1.
- H2O + Two linked disacharide pentapeptide murein units (uncrosslinked, middle of chain) => D-Alanine + Two linked disacharide pentapeptide and tetrapeptide murein units (uncrosslinked, middle of chain) in the periplasm. Murein D,D-carboxypeptidase (murein5p5p) (periplasm) (EC 3.4.16.4), encoded by WP_089965766.1.
- H2O + Two linked disacharide pentapeptide and tetrapeptide murein units (uncrosslinked, middle of chain) => D-Alanine + Two linked disacharide tetrapeptide murein units (uncrosslinked, middle of chain) in the periplasm. Murein D,D-carboxypeptidase (murein5p4p) (periplasm) (EC 3.4.16.4), encoded by WP_089965766.1.

Genes: WP_089970488.1, WP_089965766.1, WP_089965619.1